One subsystem of AGORA2 Clostridium stercorarium subsp leptospartum DSM 9219, a genome-scale metabolic model of Clostridium stercorarium subsp leptospartum DSM 9219, version 2.01: 101 reactions and 11 genes.

reaction | equation | compartment | EC | gene rule | PMID
2-methylpropionyl-ACPmalonyl-[acyl-carrier-protein] C-acyltransferase (decarboxylating) | 2-methylpropionyl-ACP,isobutyryl-ACP + proton + Malonyl-[acyl-carrier protein] => 4-methyl-3-oxo-pentanoyl-ACP + acyl carrier protein + Carbon dioxide | cytosol | 2.3.1.41 | CSTERLE_RS05440 and CSTERLE_RS05420 | -
4-methyl-3-oxo-pentanoyl-ACPNADP+ oxidoreductase | 4-methyl-3-oxo-pentanoyl-ACP + proton + Nicotinamide adenine dinucleotide phosphate - reduced <=> 4-methyl-3-hydroxy-pentanoyl-ACP + Nicotinamide adenine dinucleotide phosphate | cytosol | 1.1.1.100 | CSTERLE_RS08390 or CSTERLE_RS00200 or CSTERLE_RS05430 or CSTERLE_RS11820 | -
3-methylbutanoyl-ACPmalonyl-[acyl-carrier-protein] C-acyltransferase (decarboxylating) | 3-methylbutanoyl-ACP,isovaleryl-ACP + proton + Malonyl-[acyl-carrier protein] => 5-methyl-3-oxo-hexanoyl-ACP + acyl carrier protein + Carbon dioxide | cytosol | 2.3.1.41 | CSTERLE_RS05420 and CSTERLE_RS05440 | -
5-methyl-3-oxo-hexanoyl-ACPNADP+ oxidoreductase | 5-methyl-3-oxo-hexanoyl-ACP + proton + Nicotinamide adenine dinucleotide phosphate - reduced <=> 5-methyl-3-hydroxy-hexanoyl-ACP + Nicotinamide adenine dinucleotide phosphate | cytosol | 1.1.1.100 | CSTERLE_RS11820 or CSTERLE_RS08390 or CSTERLE_RS00200 or CSTERLE_RS05430 | -
5-methyl-3-hydroxy-hexanoyl-ACP hydro-lyase | 5-methyl-3-hydroxy-hexanoyl-ACP => 5-methyl-trans-hex-2-enoyl-ACP + Water | cytosol | 4.2.1.59 | - | -
5-methyl-trans-hex-2-enoyl-ACPNAD+ oxidoreductase (A-specific) | 5-methyl-trans-hex-2-enoyl-ACP + proton + Nicotinamide adenine dinucleotide - reduced => 5-methyl-hexanoyl-ACP + Nicotinamide adenine dinucleotide | cytosol | 1.3.1.9 | CSTERLE_RS04340 | -
5-methyl-hexanoyl-ACPmalonyl-[acyl-carrier-protein] C-acyltransferase (decarboxylating) | 5-methyl-hexanoyl-ACP + proton + Malonyl-[acyl-carrier protein] => 7-methyl-3-oxo-octanoyl-ACP + acyl carrier protein + Carbon dioxide | cytosol | 2.3.1.41 | CSTERLE_RS05440 and CSTERLE_RS05420 | -
7-methyl-3-oxo-octanoyl-ACPNADP+ oxidoreductase | 7-methyl-3-oxo-octanoyl-ACP + proton + Nicotinamide adenine dinucleotide phosphate - reduced <=> 7-methyl-3-hydroxy-octanoyl-ACP + Nicotinamide adenine dinucleotide phosphate | cytosol | 1.1.1.100 | CSTERLE_RS00200 or CSTERLE_RS05430 or CSTERLE_RS08390 or CSTERLE_RS11820 | -
7-methyl-3-hydroxy-octanoyl-ACP hydro-lyase | 7-methyl-3-hydroxy-octanoyl-ACP => 7-methyl-trans-oct-2-enoyl-ACP + Water | cytosol | 4.2.1.59 | - | -
7-methyl-trans-oct-2-enoyl-ACPNAD+ oxidoreductase (A-specific) | 7-methyl-trans-oct-2-enoyl-ACP + proton + Nicotinamide adenine dinucleotide - reduced => 7-methyl-octanoyl-ACP + Nicotinamide adenine dinucleotide | cytosol | 1.3.1.9 | CSTERLE_RS04340 | -
7-methyl-octanoyl-ACPmalonyl-[acyl-carrier-protein] C-acyltransferase (decarboxylating) | 7-methyl-octanoyl-ACP + proton + Malonyl-[acyl-carrier protein] => 9-methyl-3-oxo-decanoyl-ACP + acyl carrier protein + Carbon dioxide | cytosol | 2.3.1.41 | CSTERLE_RS05420 and CSTERLE_RS05440 | -
9-methyl-3-oxo-decanoyl-ACPNADP+ oxidoreductase | 9-methyl-3-oxo-decanoyl-ACP + proton + Nicotinamide adenine dinucleotide phosphate - reduced <=> 9-methyl-3-hydroxy-decanoyl-ACP + Nicotinamide adenine dinucleotide phosphate | cytosol | 1.1.1.100 | CSTERLE_RS11820 or CSTERLE_RS00200 or CSTERLE_RS05430 or CSTERLE_RS08390 | -
9-methyl-3-hydroxy-decanoyl-ACP hydro-lyase | 9-methyl-3-hydroxy-decanoyl-ACP => 9-methyl-trans-dec-2-enoyl-ACP + Water | cytosol | 4.2.1.59 | - | -
9-methyl-trans-dec-2-enoyl-ACPNAD+ oxidoreductase (A-specific) | 9-methyl-trans-dec-2-enoyl-ACP + proton + Nicotinamide adenine dinucleotide - reduced => 9-methyl-decanoyl-ACP + Nicotinamide adenine dinucleotide | cytosol | 1.3.1.9 | CSTERLE_RS04340 | -
9-methyl-decanoyl-ACPmalonyl-[acyl-carrier-protein] C-acyltransferase (decarboxylating) | 9-methyl-decanoyl-ACP + proton + Malonyl-[acyl-carrier protein] => 11-methyl-3-oxo-dodecanoyl-ACP + acyl carrier protein + Carbon dioxide | cytosol | 2.3.1.41 | CSTERLE_RS05440 and CSTERLE_RS05420 | -
11-methyl-3-oxo-dodecanoyl-ACPNADP+ oxidoreductase | 11-methyl-3-oxo-dodecanoyl-ACP + proton + Nicotinamide adenine dinucleotide phosphate - reduced <=> 11-methyl-3-hydroxy-dodecanoyl-ACP + Nicotinamide adenine dinucleotide phosphate | cytosol | 1.1.1.100 | CSTERLE_RS05430 or CSTERLE_RS00200 or CSTERLE_RS08390 or CSTERLE_RS11820 | -
11-methyl-3-hydroxy-dodecanoyl-ACP hydro-lyase | 11-methyl-3-hydroxy-dodecanoyl-ACP => 11-methyl-trans-dodec-2-enoyl-ACP + Water | cytosol | 4.2.1.59 | - | -
11-methyl-trans-dodec-2-enoyl-ACPNAD+ oxidoreductase (A-specific) | 11-methyl-trans-dodec-2-enoyl-ACP + proton + Nicotinamide adenine dinucleotide - reduced => 11-methyl-dodecanoyl-ACP + Nicotinamide adenine dinucleotide | cytosol | 1.3.1.9 | CSTERLE_RS04340 | -
11-methyl-dodecanoyl-ACPmalonyl-[acyl-carrier-protein] C-acyltransferase (decarboxylating) | 11-methyl-dodecanoyl-ACP + proton + Malonyl-[acyl-carrier protein] => 13-methyl-3-oxo-tetra-decanoyl-ACP + acyl carrier protein + Carbon dioxide | cytosol | 2.3.1.41 | CSTERLE_RS05440 and CSTERLE_RS05420 | -
13-methyl-3-oxo-tetra-decanoyl-ACPNADP+ oxidoreductase | 13-methyl-3-oxo-tetra-decanoyl-ACP + proton + Nicotinamide adenine dinucleotide phosphate - reduced <=> 13-methyl-3-hydroxy-tetra-decanoyl-ACP + Nicotinamide adenine dinucleotide phosphate | cytosol | 1.1.1.100 | CSTERLE_RS08390 or CSTERLE_RS00200 or CSTERLE_RS05430 or CSTERLE_RS11820 | -
13-methyl-3-hydroxy-tetra-decanoyl-ACP hydro-lyase | 13-methyl-3-hydroxy-tetra-decanoyl-ACP => 13-methyl-trans-tetra-dec-2-enoyl-ACP + Water | cytosol | 4.2.1.59 | - | -
13-methyl-trans-tetra-dec-2-enoyl-ACPNAD+ oxidoreductase (A-specific) | 13-methyl-trans-tetra-dec-2-enoyl-ACP + proton + Nicotinamide adenine dinucleotide - reduced => 13-methyl-tetra-decanoyl-ACP + Nicotinamide adenine dinucleotide | cytosol | 1.3.1.9 | CSTERLE_RS04340 | -
13-methyl-tetra-decanoyl-ACPmalonyl-[acyl-carrier-protein] C-acyltransferase (decarboxylating) | 13-methyl-tetra-decanoyl-ACP + proton + Malonyl-[acyl-carrier protein] => 15-methyl-3-oxo-hexa-decanoyl-ACP + acyl carrier protein + Carbon dioxide | cytosol | 2.3.1.41 | CSTERLE_RS05420 and CSTERLE_RS05440 | -
15-methyl-3-oxo-hexa-decanoyl-ACPNADP+ oxidoreductase | 15-methyl-3-oxo-hexa-decanoyl-ACP + proton + Nicotinamide adenine dinucleotide phosphate - reduced <=> 15-methyl-3-hydroxy-hexa-decanoyl-ACP + Nicotinamide adenine dinucleotide phosphate | cytosol | 1.1.1.100 | CSTERLE_RS11820 or CSTERLE_RS08390 or CSTERLE_RS05430 or CSTERLE_RS00200 | -
15-methyl-3-hydroxy-hexa-decanoyl-ACP hydro-lyase | 15-methyl-3-hydroxy-hexa-decanoyl-ACP => 15-methyl-trans-hexa-dec-2-enoyl-ACP + Water | cytosol | 4.2.1.59 | - | -
15-methyl-trans-hexa-dec-2-enoyl-ACPNAD+ oxidoreductase (A-specific) | 15-methyl-trans-hexa-dec-2-enoyl-ACP + proton + Nicotinamide adenine dinucleotide - reduced => 15-methyl-hexa-decanoyl-ACP + Nicotinamide adenine dinucleotide | cytosol | 1.3.1.9 | CSTERLE_RS04340 | -
4-methyl-3-oxo-hexanoyl-ACPmalonyl-[acyl-carrier-protein] C-acyltransferase (decarboxylating) | 2-methylbutanoyl-ACP,2-methylbutyryl-ACP + proton + Malonyl-[acyl-carrier protein] => 4-methyl-3-oxo-hexanoyl-ACP + acyl carrier protein + Carbon dioxide | cytosol | 2.3.1.41 | CSTERLE_RS05420 and CSTERLE_RS05440 | -
4-methyl-3-oxo-hexanoyl-ACPNADP+ oxidoreductase | 4-methyl-3-oxo-hexanoyl-ACP + proton + Nicotinamide adenine dinucleotide phosphate - reduced <=> 4-methyl-3-hydroxy-hexanoyl-ACP + Nicotinamide adenine dinucleotide phosphate | cytosol | 1.1.1.100 | CSTERLE_RS08390 or CSTERLE_RS05430 or CSTERLE_RS00200 or CSTERLE_RS11820 | -
4-methyl-3-hydroxy-hexanoyl-ACP hydro-lyase | 4-methyl-3-hydroxy-hexanoyl-ACP => 4-methyl-trans-hex-2-enoyl-ACP + Water | cytosol | 4.2.1.59 | - | -
4-methyl-trans-hex-2-enoyl-ACPNAD+ oxidoreductase (A-specific) | 4-methyl-trans-hex-2-enoyl-ACP + proton + Nicotinamide adenine dinucleotide - reduced => 4-methyl-hexanoyl-ACP + Nicotinamide adenine dinucleotide | cytosol | 1.3.1.9 | CSTERLE_RS04340 | -
4-methyl-hexanoyl-ACPmalonyl-[acyl-carrier-protein] C-acyltransferase (decarboxylating) | 4-methyl-hexanoyl-ACP + proton + Malonyl-[acyl-carrier protein] => 6-methyl-3-oxo-octanoyl-ACP + acyl carrier protein + Carbon dioxide | cytosol | 2.3.1.41 | CSTERLE_RS05440 and CSTERLE_RS05420 | -
6-methyl-3-oxo-octanoyl-ACPNADP+ oxidoreductase | 6-methyl-3-oxo-octanoyl-ACP + proton + Nicotinamide adenine dinucleotide phosphate - reduced <=> 6-methyl-3-hydroxy-octanoyl-ACP + Nicotinamide adenine dinucleotide phosphate | cytosol | 1.1.1.100 | CSTERLE_RS11820 or CSTERLE_RS08390 or CSTERLE_RS00200 or CSTERLE_RS05430 | -
6-methyl-3-hydroxy-octanoyl-ACP hydro-lyase | 6-methyl-3-hydroxy-octanoyl-ACP => 6-methyl-trans-oct-2-enoyl-ACP + Water | cytosol | 4.2.1.59 | - | -
6-methyl-trans-oct-2-enoyl-ACPNAD+ oxidoreductase (A-specific) | 6-methyl-trans-oct-2-enoyl-ACP + proton + Nicotinamide adenine dinucleotide - reduced => 6-methyl-octanoyl-ACP + Nicotinamide adenine dinucleotide | cytosol | 1.3.1.9 | CSTERLE_RS04340 | -
6-methyl-octanoyl-ACPmalonyl-[acyl-carrier-protein] C-acyltransferase (decarboxylating) | 6-methyl-octanoyl-ACP + proton + Malonyl-[acyl-carrier protein] => 8-methyl-3-oxo-decanoyl-ACP + acyl carrier protein + Carbon dioxide | cytosol | 2.3.1.41 | CSTERLE_RS05420 and CSTERLE_RS05440 | -
8-methyl-3-oxo-decanoyl-ACPNADP+ oxidoreductase | 8-methyl-3-oxo-decanoyl-ACP + proton + Nicotinamide adenine dinucleotide phosphate - reduced <=> 8-methyl-3-hydroxy-decanoyl-ACP + Nicotinamide adenine dinucleotide phosphate | cytosol | 1.1.1.100 | CSTERLE_RS05430 or CSTERLE_RS00200 or CSTERLE_RS08390 or CSTERLE_RS11820 | -
8-methyl-3-hydroxy-decanoyl-ACP hydro-lyase | 8-methyl-3-hydroxy-decanoyl-ACP => 8-methyl-trans-dec-2-enoyl-ACP + Water | cytosol | 4.2.1.59 | - | -
8-methyl-trans-dec-2-enoyl-ACPNAD+ oxidoreductase (A-specific) | 8-methyl-trans-dec-2-enoyl-ACP + proton + Nicotinamide adenine dinucleotide - reduced => 8-methyl-decanoyl-ACP + Nicotinamide adenine dinucleotide | cytosol | 1.3.1.9 | CSTERLE_RS04340 | -
8-methyl-decanoyl-ACPmalonyl-[acyl-carrier-protein] C-acyltransferase (decarboxylating) | 8-methyl-decanoyl-ACP + proton + Malonyl-[acyl-carrier protein] => 10-methyl-3-oxo-dodecanoyl-ACP + acyl carrier protein + Carbon dioxide | cytosol | 2.3.1.41 | CSTERLE_RS05420 and CSTERLE_RS05440 | -
10-methyl-3-oxo-dodecanoyl-ACPNADP+ oxidoreductase | 10-methyl-3-oxo-dodecanoyl-ACP + proton + Nicotinamide adenine dinucleotide phosphate - reduced <=> 10-methyl-3-hydroxy-dodecanoyl-ACP + Nicotinamide adenine dinucleotide phosphate | cytosol | 1.1.1.100 | CSTERLE_RS11820 or CSTERLE_RS08390 or CSTERLE_RS00200 or CSTERLE_RS05430 | -
10-methyl-3-hydroxy-dodecanoyl-ACP hydro-lyase | 10-methyl-3-hydroxy-dodecanoyl-ACP => 10-methyl-trans-dodec-2-enoyl-ACP + Water | cytosol | 4.2.1.59 | - | -
10-methyl-trans-dodec-2-enoyl-ACPNAD+ oxidoreductase (A-specific) | 10-methyl-trans-dodec-2-enoyl-ACP + proton + Nicotinamide adenine dinucleotide - reduced => 10-methyl-dodecanoyl-ACP + Nicotinamide adenine dinucleotide | cytosol | 1.3.1.9 | CSTERLE_RS04340 | -
10-methyl-dodecanoyl-ACPmalonyl-[acyl-carrier-protein] C-acyltransferase (decarboxylating) | 10-methyl-dodecanoyl-ACP + proton + Malonyl-[acyl-carrier protein] => 12-methyl-3-oxo-tetra-decanoyl-ACP + acyl carrier protein + Carbon dioxide | cytosol | 2.3.1.41 | CSTERLE_RS05440 and CSTERLE_RS05420 | -
12-methyl-3-oxo-tetra-decanoyl-ACPNADP+ oxidoreductase | 12-methyl-3-oxo-tetra-decanoyl-ACP + proton + Nicotinamide adenine dinucleotide phosphate - reduced <=> 12-methyl-3-hydroxy-tetra-decanoyl-ACP + Nicotinamide adenine dinucleotide phosphate | cytosol | 1.1.1.100 | CSTERLE_RS11820 or CSTERLE_RS05430 or CSTERLE_RS00200 or CSTERLE_RS08390 | -
12-methyl-3-hydroxy-tetra-decanoyl-ACP hydro-lyase | 12-methyl-3-hydroxy-tetra-decanoyl-ACP => 12-methyl-trans-tetra-dec-2-enoyl-ACP + Water | cytosol | 4.2.1.59 | - | -
12-methyl-trans-tetra-dec-2-enoyl-ACPNAD+ oxidoreductase (A-specific) | 12-methyl-trans-tetra-dec-2-enoyl-ACP + proton + Nicotinamide adenine dinucleotide - reduced => 12-methyl-tetra-decanoyl-ACP + Nicotinamide adenine dinucleotide | cytosol | 1.3.1.9 | CSTERLE_RS04340 | -
12-methyl-tetra-decanoyl-ACPmalonyl-[acyl-carrier-protein] C-acyltransferase (decarboxylating) | 12-methyl-tetra-decanoyl-ACP + proton + Malonyl-[acyl-carrier protein] => 14-methyl-3-oxo-hexa-decanoyl-ACP + acyl carrier protein + Carbon dioxide | cytosol | 2.3.1.41 | CSTERLE_RS05440 and CSTERLE_RS05420 | -
14-methyl-3-oxo-hexa-decanoyl-ACPNADP+ oxidoreductase | 14-methyl-3-oxo-hexa-decanoyl-ACP + proton + Nicotinamide adenine dinucleotide phosphate - reduced <=> 14-methyl-3-hydroxy-hexa-decanoyl-ACP + Nicotinamide adenine dinucleotide phosphate | cytosol | 1.1.1.100 | CSTERLE_RS11820 or CSTERLE_RS08390 or CSTERLE_RS05430 or CSTERLE_RS00200 | -
14-methyl-3-hydroxy-hexa-decanoyl-ACP hydro-lyase | 14-methyl-3-hydroxy-hexa-decanoyl-ACP => 14-methyl-trans-hexa-dec-2-enoyl-ACP + Water | cytosol | 4.2.1.59 | - | -
14-methyl-trans-hexa-dec-2-enoyl-ACPNAD+ oxidoreductase (A-specific) | 14-methyl-trans-hexa-dec-2-enoyl-ACP + proton + Nicotinamide adenine dinucleotide - reduced => 14-methyl-hexa-decanoyl-ACP + Nicotinamide adenine dinucleotide | cytosol | 1.3.1.9 | CSTERLE_RS04340 | -
enoyl-[acyl-carrier-protein] reductase (NADH) (n-C10:0) | proton + Nicotinamide adenine dinucleotide - reduced + trans-Dec-2-enoyl-[acyl-carrier protein] => Decanoyl-ACP (n-C10:0ACP) + Nicotinamide adenine dinucleotide | cytosol | 1.3.1.9 | CSTERLE_RS04340 | -
3-oxoacyl-[acyl-carrier-protein] synthase (n-C12:0) | Decanoyl-ACP (n-C10:0ACP) + proton + Malonyl-[acyl-carrier protein] => 3-Oxododecanoyl-[acyl-carrier protein] + acyl carrier protein + Carbon dioxide | cytosol | 2.3.1.41 | CSTERLE_RS05420 and CSTERLE_RS05440 | -
3-oxoacyl-[acyl-carrier-protein] reductase (n-C12:0) | 3-Oxododecanoyl-[acyl-carrier protein] + proton + Nicotinamide adenine dinucleotide phosphate - reduced <=> (R)-3-Hydroxydodecanoyl-[acyl-carrier protein] + Nicotinamide adenine dinucleotide phosphate | cytosol | 1.1.1.100 | CSTERLE_RS05430 or CSTERLE_RS00200 or CSTERLE_RS08390 or CSTERLE_RS11820 | -
10-methyl-trans-undec-2-enoyl-ACPNAD+ oxidoreductase (A-specific) | 10-methyl-trans-undec-2-enoyl-ACP + proton + Nicotinamide adenine dinucleotide - reduced => 10-methyl-undecanoyl-ACP + Nicotinamide adenine dinucleotide | cytosol | 1.3.1.9 | CSTERLE_RS04340 | -
10-methyl-undecanoyl-ACPmalonyl-[acyl-carrier-protein] C-acyltransferase (decarboxylating) | 10-methyl-undecanoyl-ACP + proton + Malonyl-[acyl-carrier protein] => 12-methyl-3-oxo-tridecanoyl-ACP + acyl carrier protein + Carbon dioxide | cytosol | 2.3.1.41 | CSTERLE_RS05440 and CSTERLE_RS05420 | -
12-methyl-3-oxo-tridecanoyl-ACPNADP+ oxidoreductase | 12-methyl-3-oxo-tridecanoyl-ACP + proton + Nicotinamide adenine dinucleotide phosphate - reduced <=> 12-methyl-3-hydroxy-tridecanoyl-ACP + Nicotinamide adenine dinucleotide phosphate | cytosol | 1.1.1.100 | CSTERLE_RS05430 or CSTERLE_RS00200 or CSTERLE_RS08390 or CSTERLE_RS11820 | -
enoyl-[acyl-carrier-protein] reductase (NADH) (n-C12:0) | proton + Nicotinamide adenine dinucleotide - reduced + trans-Dodec-2-enoyl-[acyl-carrier protein] => Dodecanoyl-ACP (n-C12:0ACP) + Nicotinamide adenine dinucleotide | cytosol | 1.3.1.9 | CSTERLE_RS04340 | -
3-oxoacyl-[acyl-carrier-protein] synthase (n-C14:0) | Dodecanoyl-ACP (n-C12:0ACP) + proton + Malonyl-[acyl-carrier protein] => 3-Oxotetradecanoyl-[acyl-carrier protein] + acyl carrier protein + Carbon dioxide | cytosol | 2.3.1.41 | CSTERLE_RS05420 and CSTERLE_RS05440 | -
3-oxoacyl-[acyl-carrier-protein] reductase (n-C14:0) | 3-Oxotetradecanoyl-[acyl-carrier protein] + proton + Nicotinamide adenine dinucleotide phosphate - reduced <=> (R)-3-Hydroxytetradecanoyl-[acyl-carrier protein] + Nicotinamide adenine dinucleotide phosphate | cytosol | 1.1.1.100 | CSTERLE_RS11820 or CSTERLE_RS05430 or CSTERLE_RS00200 or CSTERLE_RS08390 | -
12-methyl-trans-tridec-2-enoyl-ACPNAD+ oxidoreductase (A-specific) | 12-methyl-trans-tridec-2-enoyl-ACP + proton + Nicotinamide adenine dinucleotide - reduced => 12-methyl-tridecanoyl-ACP + Nicotinamide adenine dinucleotide | cytosol | 1.3.1.9 | CSTERLE_RS04340 | -
12-methyl-tridecanoyl-ACPmalonyl-[acyl-carrier-protein] C-acyltransferase (decarboxylating) | 12-methyl-tridecanoyl-ACP + proton + Malonyl-[acyl-carrier protein] => 14-methyl-3-oxo-pentadecanoyl-ACP + acyl carrier protein + Carbon dioxide | cytosol | 2.3.1.41 | CSTERLE_RS05440 and CSTERLE_RS05420 | -
14-methyl-3-oxo-pentadecanoyl-ACPNADP+ oxidoreductase | 14-methyl-3-oxo-pentadecanoyl-ACP + proton + Nicotinamide adenine dinucleotide phosphate - reduced <=> 14-methyl-3-hydroxy-pentadecanoyl-ACP + Nicotinamide adenine dinucleotide phosphate | cytosol | 1.1.1.100 | CSTERLE_RS00200 or CSTERLE_RS05430 or CSTERLE_RS08390 or CSTERLE_RS11820 | -
enoyl-[acyl-carrier-protein] reductase (NADH) (n-C14:0) | proton + Nicotinamide adenine dinucleotide - reduced + trans-Tetradec-2-enoyl-[acyl-carrier protein] => Myristoyl-ACP (n-C14:0ACP) + Nicotinamide adenine dinucleotide | cytosol | 1.3.1.9 | CSTERLE_RS04340 | -
3-oxoacyl-[acyl-carrier-protein] synthase (n-C16:0) | proton + Malonyl-[acyl-carrier protein] + Myristoyl-ACP (n-C14:0ACP) => 3-Oxohexadecanoyl-[acyl-carrier protein] + acyl carrier protein + Carbon dioxide | cytosol | 2.3.1.41 | CSTERLE_RS05440 and CSTERLE_RS05420 | -
3-oxoacyl-[acyl-carrier-protein] reductase (n-C16:0) | 3-Oxohexadecanoyl-[acyl-carrier protein] + proton + Nicotinamide adenine dinucleotide phosphate - reduced <=> R-3-hydroxypalmitoyl-[acyl-carrier protein] + Nicotinamide adenine dinucleotide phosphate | cytosol | 1.1.1.100 | CSTERLE_RS11820 or CSTERLE_RS05430 or CSTERLE_RS00200 or CSTERLE_RS08390 | -
14-methyl-trans-pentadec-2-enoyl-ACPNAD+ oxidoreductase (A-specific) | 14-methyl-trans-pentadec-2-enoyl-ACP + proton + Nicotinamide adenine dinucleotide - reduced => 14-methyl-pentadecanoyl-ACP + Nicotinamide adenine dinucleotide | cytosol | 1.3.1.9 | CSTERLE_RS04340 | -
enoyl-[acyl-carrier-protein] reductase (NADH) (n-C16:0) | proton + Nicotinamide adenine dinucleotide - reduced + trans-Hexadec-2-enoyl-[acyl-carrier protein] => Nicotinamide adenine dinucleotide + Palmitoyl-ACP (n-C16:0ACP) | cytosol | 1.3.1.9 | CSTERLE_RS04340 | -
3-oxoacyl-[acyl-carrier-protein] synthase (n-C18:0) | proton + Malonyl-[acyl-carrier protein] + Palmitoyl-ACP (n-C16:0ACP) => 3-Oxooctadecanoyl-[acyl-carrier protein] + acyl carrier protein + Carbon dioxide | cytosol | 2.3.1.41 | CSTERLE_RS05420 and CSTERLE_RS05440 | -
3-oxoacyl-[acyl-carrier-protein] reductase (n-C18:0) | 3-Oxooctadecanoyl-[acyl-carrier protein] + proton + Nicotinamide adenine dinucleotide phosphate - reduced <=> (R)-3-Hydroxyoctadecanoyl-[acyl-carrier protein] + Nicotinamide adenine dinucleotide phosphate | cytosol | 1.1.1.100 | CSTERLE_RS00200 or CSTERLE_RS05430 or CSTERLE_RS08390 or CSTERLE_RS11820 | -
enoyl-[acyl-carrier-protein] reductase (NADH) (n-C18:0) | proton + Nicotinamide adenine dinucleotide - reduced + trans-octadec-2-enoyl-[acyl-carrier protein] => Nicotinamide adenine dinucleotide + Octadecanoyl-ACP (n-C18:0ACP) | cytosol | 1.3.1.9 | CSTERLE_RS04340 | -
enoyl-[acyl-carrier-protein] reductase (NADH) (n-C4:0) | But-2-enoyl-[acyl-carrier protein] + proton + Nicotinamide adenine dinucleotide - reduced => Butyryl-ACP (n-C4:0ACP) + Nicotinamide adenine dinucleotide | cytosol | 1.3.1.9 | CSTERLE_RS04340 | -
3-oxoacyl-[acyl-carrier-protein] synthase (n-C6:0) | Butyryl-ACP (n-C4:0ACP) + proton + Malonyl-[acyl-carrier protein] => 3-Oxohexanoyl-[acyl-carrier protein] + acyl carrier protein + Carbon dioxide | cytosol | 2.3.1.41 | CSTERLE_RS05420 and CSTERLE_RS05440 | -
3-oxoacyl-[acyl-carrier-protein] reductase (n-C6:0) | 3-Oxohexanoyl-[acyl-carrier protein] + proton + Nicotinamide adenine dinucleotide phosphate - reduced <=> (R)-3-Hydroxyhexanoyl-[acyl-carrier protein] + Nicotinamide adenine dinucleotide phosphate | cytosol | 1.1.1.100 | CSTERLE_RS08390 or CSTERLE_RS05430 or CSTERLE_RS00200 or CSTERLE_RS11820 | -
4-methyl-trans-pent-2-enoyl-ACPNAD+ oxidoreductase (A-specific) | 4-methyl-trans-pent-2-enoyl-ACP + proton + Nicotinamide adenine dinucleotide - reduced => 4-methyl-pentanoyl-ACP + Nicotinamide adenine dinucleotide | cytosol | 1.3.1.9 | CSTERLE_RS04340 | -
4-methyl-pentanoyl-ACPmalonyl-[acyl-carrier-protein] C-acyltransferase (decarboxylating) | 4-methyl-pentanoyl-ACP + proton + Malonyl-[acyl-carrier protein] => 6-methyl-3-oxo-heptanoyl-ACP + acyl carrier protein + Carbon dioxide | cytosol | 2.3.1.41 | CSTERLE_RS05420 and CSTERLE_RS05440 | -
6-methyl-3-oxo-heptanoyl-ACPNADP+ oxidoreductase | 6-methyl-3-oxo-heptanoyl-ACP + proton + Nicotinamide adenine dinucleotide phosphate - reduced <=> 6-methyl-3-hydroxy-heptanoyl-ACP + Nicotinamide adenine dinucleotide phosphate | cytosol | 1.1.1.100 | CSTERLE_RS05430 or CSTERLE_RS00200 or CSTERLE_RS08390 or CSTERLE_RS11820 | -
enoyl-[acyl-carrier-protein] reductase (NADH) (n-C6:0) | proton + Nicotinamide adenine dinucleotide - reduced + trans-Hex-2-enoyl-[acyl-carrier protein] => Hexanoyl-ACP (n-C6:0ACP) + Nicotinamide adenine dinucleotide | cytosol | 1.3.1.9 | CSTERLE_RS04340 | -
3-oxoacyl-[acyl-carrier-protein] synthase (n-C8:0) | proton + Hexanoyl-ACP (n-C6:0ACP) + Malonyl-[acyl-carrier protein] => 3-Oxooctanoyl-[acyl-carrier protein] + acyl carrier protein + Carbon dioxide | cytosol | 2.3.1.41 | CSTERLE_RS05440 and CSTERLE_RS05420 | -
3-oxoacyl-[acyl-carrier-protein] reductase (n-C8:0) | 3-Oxooctanoyl-[acyl-carrier protein] + proton + Nicotinamide adenine dinucleotide phosphate - reduced <=> (R)-3-Hydroxyoctanoyl-[acyl-carrier protein] + Nicotinamide adenine dinucleotide phosphate | cytosol | 1.1.1.100 | CSTERLE_RS05430 or CSTERLE_RS00200 or CSTERLE_RS08390 or CSTERLE_RS11820 | -
6-methyl-trans-hept-2-enoyl-ACPNAD+ oxidoreductase (A-specific) | 6-methyl-trans-hept-2-enoyl-ACP + proton + Nicotinamide adenine dinucleotide - reduced => 6-methyl-heptanoyl-ACP + Nicotinamide adenine dinucleotide | cytosol | 1.3.1.9 | CSTERLE_RS04340 | -
6-methyl-heptanoyl-ACPmalonyl-[acyl-carrier-protein] C-acyltransferase (decarboxylating) | 6-methyl-heptanoyl-ACP + proton + Malonyl-[acyl-carrier protein] => 8-methyl-3-oxo-nonanoyl-ACP + acyl carrier protein + Carbon dioxide | cytosol | 2.3.1.41 | CSTERLE_RS05440 and CSTERLE_RS05420 | -
8-methyl-3-oxo-nonanoyl-ACPNADP+ oxidoreductase | 8-methyl-3-oxo-nonanoyl-ACP + proton + Nicotinamide adenine dinucleotide phosphate - reduced <=> 8-methyl-3-hydroxy-nonanoyl-ACP + Nicotinamide adenine dinucleotide phosphate | cytosol | 1.1.1.100 | CSTERLE_RS05430 or CSTERLE_RS00200 or CSTERLE_RS08390 or CSTERLE_RS11820 | -
enoyl-[acyl-carrier-protein] reductase (NADH) (n-C8:0) | proton + Nicotinamide adenine dinucleotide - reduced + trans-Oct-2-enoyl-[acyl-carrier protein] => Nicotinamide adenine dinucleotide + Octanoyl-ACP (n-C8:0ACP) | cytosol | 1.3.1.9 | CSTERLE_RS04340 | -
3-oxoacyl-[acyl-carrier-protein] synthase (n-C10:0) | proton + Malonyl-[acyl-carrier protein] + Octanoyl-ACP (n-C8:0ACP) => 3-Oxodecanoyl-[acyl-carrier protein] + acyl carrier protein + Carbon dioxide | cytosol | 2.3.1.41 | CSTERLE_RS05440 and CSTERLE_RS05420 | -
3-oxoacyl-[acyl-carrier-protein] reductase (n-C10:0) | 3-Oxodecanoyl-[acyl-carrier protein] + proton + Nicotinamide adenine dinucleotide phosphate - reduced <=> (R)-3-Hydroxydecanoyl-[acyl-carrier protein] + Nicotinamide adenine dinucleotide phosphate | cytosol | 1.1.1.100 | CSTERLE_RS11820 or CSTERLE_RS08390 or CSTERLE_RS05430 or CSTERLE_RS00200 | -
8-methyl-trans-non-2-enoyl-ACPNAD+ oxidoreductase (A-specific) | 8-methyl-trans-non-2-enoyl-ACP + proton + Nicotinamide adenine dinucleotide - reduced => 8-methyl-nonanoyl-ACP + Nicotinamide adenine dinucleotide | cytosol | 1.3.1.9 | CSTERLE_RS04340 | -
8-methyl-nonanoyl-ACPmalonyl-[acyl-carrier-protein] C-acyltransferase (decarboxylating) | 8-methyl-nonanoyl-ACP + proton + Malonyl-[acyl-carrier protein] => 10-methyl-3-oxo-undecanoyl-ACP + acyl carrier protein + Carbon dioxide | cytosol | 2.3.1.41 | CSTERLE_RS05440 and CSTERLE_RS05420 | -
10-methyl-3-oxo-undecanoyl-ACPNADP+ oxidoreductase | 10-methyl-3-oxo-undecanoyl-ACP + proton + Nicotinamide adenine dinucleotide phosphate - reduced <=> 10-methyl-3-hydroxy-undecanoyl-ACP + Nicotinamide adenine dinucleotide phosphate | cytosol | 1.1.1.100 | CSTERLE_RS08390 or CSTERLE_RS05430 or CSTERLE_RS00200 or CSTERLE_RS11820 | -
Fatty-Acid- Coenzyme A Ligase (Tetradecanoate) | ATP + Coenzyme A + tetradecanoate (n-C14:0) => AMP + Diphosphate + Tetradecanoyl-CoA (n-C14:0CoA) | cytosol | 6.2.1.3 | CSTERLE_RS05010 or CSTERLE_RS08055 or CSTERLE_RS02875 or CSTERLE_RS08025 | -
C160 Fatty Acid Activation | ATP + Coenzyme A + Hexadecanoate (n-C16:0) => AMP + Palmitoyl-CoA (n-C16:0CoA) + Diphosphate | cytosol | 6.2.1.3 | CSTERLE_RS02875 or CSTERLE_RS08025 or CSTERLE_RS08055 or CSTERLE_RS05010 | -
Fatty-Acid- Coenzyme A Ligase (Hexadecenoate) | ATP + Coenzyme A + Hexadecenoate (n-C16:1) <=> AMP + Hexadecenoyl-CoA (n-C16:1CoA) + Diphosphate | cytosol | - | CSTERLE_RS08055 or CSTERLE_RS02875 or CSTERLE_RS08025 or CSTERLE_RS05010 | -
C180 Fatty Acid Activation | ATP + Coenzyme A + octadecanoate (n-C18:0) => AMP + Diphosphate + Stearoyl-CoA (n-C18:0CoA) | cytosol | 6.2.1.3 | CSTERLE_RS08055 or CSTERLE_RS02875 or CSTERLE_RS08025 or CSTERLE_RS05010 | -
C181 Fatty Acid Activation | ATP + Coenzyme A + octadecenoate (n-C18:1) => AMP + Octadecenoyl-CoA (n-C18:1CoA) + Diphosphate | cytosol | 6.2.1.3 | CSTERLE_RS02875 or CSTERLE_RS08025 or CSTERLE_RS08055 or CSTERLE_RS05010 | -
fatty-acid--CoA ligase (ANTEISO15) | ATP + Coenzyme A + Fatty acid (Anteiso-C15:0) <=> fa4coa,Anteiso-C15:0 CoA Anteisopentadecanoyl-CoA + AMP + Diphosphate | cytosol | 6.2.1.3 | CSTERLE_RS08055 or CSTERLE_RS08025 or CSTERLE_RS02875 or CSTERLE_RS05010 | -
fatty-acid--CoA ligase (ANTEISO17) | ATP + Coenzyme A + Fatty acid (Anteiso-C17:0) <=> fa12coa,Anteiso-C17:0 CoA Anteisoheptadecanoyl-CoA + AMP + Diphosphate | cytosol | 6.2.1.3 | CSTERLE_RS08055 or CSTERLE_RS02875 or CSTERLE_RS08025 or CSTERLE_RS05010 | -
fatty-acid--CoA ligase (ISO14) | ATP + Coenzyme A + Fatty acid (Iso-C14:0) <=> AMP + fa1coa,Iso-C14:0 CoA Isotetradecanoyl-CoA + Diphosphate | cytosol | 6.2.1.3 | CSTERLE_RS08025 or CSTERLE_RS02875 or CSTERLE_RS08055 or CSTERLE_RS05010 | -
fatty-acid--CoA ligase (ISO15) | ATP + Coenzyme A + Fatty acid (Iso-C15:0) <=> AMP + fa3coa,Iso-C15:0 CoA Isopentadecanoyl-CoA + Diphosphate | cytosol | 6.2.1.3 | CSTERLE_RS05010 or CSTERLE_RS02875 or CSTERLE_RS08025 or CSTERLE_RS08055 | -
fatty-acid--CoA ligase (ISO16) | ATP + Coenzyme A + Fatty acid (iso-C16:0) <=> AMP + fa6coa,Iso-C16:0 CoA Isohexadecanoyl-CoA + Diphosphate | cytosol | 6.2.1.3 | CSTERLE_RS08025 or CSTERLE_RS02875 or CSTERLE_RS08055 or CSTERLE_RS05010 | -
fatty-acid--CoA ligase (ISO17) | ATP + Coenzyme A + Fatty acid (Iso-C17:0) <=> AMP + fa11coa, Iso-C17:0 CoA Isoheptadecanoyl-CoA + Diphosphate | cytosol | 6.2.1.3 | CSTERLE_RS08055 or CSTERLE_RS08025 or CSTERLE_RS02875 or CSTERLE_RS05010 | -
beta-ketoacyl-ACP synthase | Acetyl-ACP + proton + Malonyl-[acyl-carrier protein] => acyl carrier protein + Acetoacetyl-ACP + Carbon dioxide | cytosol | 2.3.1.41 | CSTERLE_RS05420 and CSTERLE_RS05440 | -
3-oxoacyl-[acyl-carrier-protein] reductase (n-C4:0) | Acetoacetyl-ACP + proton + Nicotinamide adenine dinucleotide phosphate - reduced <=> (3R)-3-Hydroxyacyl-[acyl-carrier protein] + Nicotinamide adenine dinucleotide phosphate | cytosol | 1.1.1.100 | CSTERLE_RS00200 or CSTERLE_RS05430 or CSTERLE_RS08390 or CSTERLE_RS11820 | -

Genes: CSTERLE_RS11820, CSTERLE_RS08390, CSTERLE_RS05430, CSTERLE_RS00200, CSTERLE_RS05440, CSTERLE_RS05420, CSTERLE_RS04340, CSTERLE_RS05010, CSTERLE_RS08055, CSTERLE_RS02875, CSTERLE_RS08025

Subsystem: Fatty acid synthesis